Pathway: Biosynthesis of unsaturated fatty acids - Umezawaea sp. Da 62-37
KEGG pathway ume01040
Organism: Umezawaea sp. Da 62-37 (Prokaryotes > Bacteria > Actinomycetota > Umezawaea)
The steps and any description are KEGG's general ones. This genome's genes are matched to them by orthology.
Class: Metabolism > Lipid metabolism

[Reactions]
  (6Z,9Z,12Z,15Z,18Z,21Z)-Tetracosahexaenoyl-CoA => (2E,6Z,9Z,12Z,15Z,18Z,21Z)-Tetracosaheptaenoyl-CoA. (6Z,9Z,12Z,15Z,18Z,21Z)-Tetracosahexaenoyl-CoA + Oxygen <=> (2E,6Z,9Z,12Z,15Z,18Z,21Z)-Tetracosaheptaenoyl-CoA + Hydrogen peroxide (R07934, EC 1.3.3.6). Catalysed by acyl-CoA oxidase: RM788_10975.
  (6Z,9Z,12Z,15Z,18Z)-Tetracosapentaenoyl-CoA => (2E,6Z,9Z,12Z,15Z,18Z)-Tetracosahexaenoyl-CoA. (6Z,9Z,12Z,15Z,18Z)-Tetracosapentaenoyl-CoA + Oxygen <=> (2E,6Z,9Z,12Z,15Z,18Z)-Tetracosahexaenoyl-CoA + Hydrogen peroxide (R07950, EC 1.3.3.6). Catalysed by acyl-CoA oxidase: RM788_10975.
  Palmitoyl-CoA => Hexadecanoic acid. Palmitoyl-CoA + H2O <=> CoA + Hexadecanoic acid (R01274, EC 3.1.2.20). Catalysed by acyl-CoA thioesterase II: tesB (RM788_15445).
  Octadecanoyl-[acyl-carrier protein] => Oleoyl-[acyl-carrier protein]. Octadecanoyl-[acyl-carrier protein] + 2 Reduced ferredoxin + Oxygen + 2 H+ <=> Oleoyl-[acyl-carrier protein] + 2 Oxidized ferredoxin + 2 H2O (R03370, EC 1.14.19.2). Catalysed by acyl-[acyl-carrier protein] desaturase: RM788_11350.
  Links Stearoyl-CoA and Oleoyl-CoA. Stearoyl-CoA + NADPH + H+ + Oxygen <=> Oleoyl-CoA + NADP+ + 2 H2O (R12048, EC 1.14.19.-). Catalysed by NADPH-dependent stearoyl-CoA 9-desaturase: RM788_50710; stearoyl-CoA 9-desaturase NADPH oxidoreductase: RM788_50705.
